pyruvate fermentation to (S)-lactate

Organism: Zea mays CML103
Source: MaizeGDB_E2P2_CML103 E2P2 pathway table (computationally predicted pathway/genome database)

Identifier: PWY-5481
Synonyms: pyruvic acid fermentation to L-lactic acid
Pathway class: Pyruvate Fermentation to Lactate
Evidence in the reference record: computational

Summary (from the reference record of this pathway):
Pyruvate, the final product of glycolysis, is often converted to lactate in the absence of oxygen. The reaction helps the organism alleviate excess of reducing power in the form of NADH. The enzyme catalyzing this reaction, lactate dehydrogenase, is found in most organisms, including both prokaryotes and eukaryotes. Although there is evidence for protein with similarity to lactate dehydrogenase in Arabidopsis, the biochemical activity and biological importance of this enzyme has not been characterized in this species. But, there is evidence that lactose dehydrogenase transcripts are up-regulated in other plant species, such as tomato, under anoxic conditions. An accompanying rise in lactate dehydrogenase activity occurs under these conditions [PMID 9426593]. pyruvate, the final product of glycolysis, is often converted to lactate in the absence of oxygen. The reaction helps the organism alleviate excess of reducing power in the form of NADH. The enzyme catalyzing this reaction, lactate dehydrogenase, is found in most organisms, including both prokaryotes and eukaryotes.

Steps:
1. pyruvate + NADH + H+ <=> (S)-lactate + NAD+ (EC 1.1.1.27; L-LACTATE-DEHYDROGENASE-RXN)
   enzyme: L-lactate dehydrogenase, encoded by Zm00021ab232510, Zm00021ab232520

Genes (2): Zm00021ab232510, Zm00021ab232520
